One subsystem of EMBL GEMs Lactobacillus cacaonum DSM 21116, a genome-scale metabolic model of Lactobacillus cacaonum DSM 21116: 61 reactions and 47 genes.
The model file names no subsystems; reactions are grouped by the subsystem or pathway that their identifiers have in BiGG, VMH, KEGG or MetaCyc, so a group may be only a fragment of its pathway.

reaction | equation | compartment | EC | gene rule | PMID
4-aminobenzoate synthase | 4-amino-4-deoxychorismate => 4-Aminobenzoate + H+ + Pyruvate | cytosol | 4.1.3.38 | WP_057829126.1 | -
1-deoxy-D-xylulose 5-phosphate synthase | Glyceraldehyde 3-phosphate + H+ + Pyruvate => CO2 + 1-deoxy-D-xylulose 5-phosphate | cytosol | 2.2.1.7 | - | -
Thiazole phosphate synthesis | ATP + Dehydroglycine + 1-deoxy-D-xylulose 5-phosphate + H+ + IscS with bound sulfur + NADPH => 4-Methyl-5-(2-phosphoethyl)-thiazole + AMP + CO2 + 2 H2O + IscS sulfur acceptor protein + NADP+ + Diphosphate | cytosol | - | - | -
Thiamine-phosphate diphosphorylase | 2-Methyl-4-amino-5-hydroxymethylpyrimidine diphosphate + 4-Methyl-5-(2-phosphoethyl)-thiazole + H+ => Diphosphate + Thiamin monophosphate | cytosol | 2.5.1.3 | WP_057828546.1 or WP_057828547.1 | -
Thiamine-phosphate kinase | ATP + Thiamin monophosphate => ADP + Thiamine diphosphate | cytosol | 2.7.4.16 | - | -
2-oxoglutarate decarboxylase | 2-Oxoglutarate + H+ + Thiamine diphosphate => CO2 + Succinate semialdehyde-thiamin diphosphate anion | cytosol | 4.1.1.71 | - | -
2-succinyl-6-hydroxy-2,4-cyclohexadiene 1-carboxylate synthase | Isochorismate + Succinate semialdehyde-thiamin diphosphate anion => 2-Succinyl-6-hydroxy-2,4-cyclohexadiene-1-carboxylate + Pyruvate + Thiamine diphosphate | cytosol | - | WP_057828219.1 | -
O-succinylbenzoate-CoA synthase | 2-Succinyl-6-hydroxy-2,4-cyclohexadiene-1-carboxylate => H2O + O-Succinylbenzoate | cytosol | 4.2.1.113 | WP_057829762.1 | -
O-succinylbenzoate-CoA ligase | ATP + CoA + O-Succinylbenzoate => AMP + Diphosphate + O-Succinylbenzoyl-CoA | cytosol | 6.2.1.26 | WP_057828319.1 | -
Naphthoate synthase | O-Succinylbenzoyl-CoA => CoA + 1,4-Dihydroxy-2-naphthoate | cytosol | 4.1.3.36 | WP_057828318.1 | -
1,4-dihydroxy-2-naphthoate octaprenyltransferase | 1,4-Dihydroxy-2-naphthoate + All-trans-Octaprenyl diphosphate => 2-Demethylmenaquinone 8 + CO2 + H+ + Diphosphate | cytosol | - | WP_057828344.1 | -
Acidphosphatase | 2 H2O + Thiamine diphosphate => H+ + 2 Phosphate + Thiamin | cytosol | 3.1.3.2 | - | -
ISC Cysteine desulfuration | L-Cysteine + IscS sulfur acceptor protein => L-Alanine + IscS with bound sulfur | cytosol | - | WP_057828963.1 or WP_057829087.1 | -
Alanine transaminase | L-Alanine + Pyridoxal 5'-phosphate => Pyridoxamine 5'-phosphate + Pyruvate | cytosol | - | WP_057828457.1 | -
Hypothetical enyme | H2O + Pyridoxamine 5'-phosphate => Phosphate + Pyridoxamine | cytosol | 3.1.3.74 | WP_057828808.1 | -
Pyridoxamine kinase | ATP + Pyridoxamine => ADP + H+ + Pyridoxamine 5'-phosphate | cytosol | 2.7.1.35 | WP_057828273.1 | -
Pyridoxamine 5'-phosphate oxidase | H2O + O2 + Pyridoxamine 5'-phosphate => Hydrogen peroxide + Ammonium + Pyridoxal 5'-phosphate | cytosol | 1.4.3.5 | - | -
D-alanine transaminase | D-Alanine + Pyridoxal 5'-phosphate => Pyridoxamine 5'-phosphate + Pyruvate | cytosol | - | WP_057828457.1 | -
Pyridoxal 5-phosphate phosphatase | H2O + Pyridoxal 5'-phosphate => Phosphate + Pyridoxal | cytosol | 3.1.3.74 | WP_057828808.1 or WP_057829106.1 or WP_057829506.1 or WP_083486967.1 | -
Pyridoxal kinase | ATP + Pyridoxal => ADP + H+ + Pyridoxal 5'-phosphate | cytosol | 2.7.1.35 | WP_057828273.1 | -
S-adenosylmethione:2-demthylmenaquinole methyltransferase (menaquinone 8) | 2-Demethylmenaquinol 8 + S-Adenosyl-L-methionine => S-Adenosyl-L-homocysteine + H+ + Menaquinol 8 | cytosol | 2.1.1.163 | - | -
Dihydrofolate synthase | ATP + Dihydropteroate + L-Glutamate => ADP + 7,8-Dihydrofolate + H+ + Phosphate | cytosol | 6.3.2.17 | WP_057829092.1 | -
Dihydrofolate reductase | 7,8-Dihydrofolate + H+ + NADPH <=> NADP+ + 5,6,7,8-Tetrahydrofolate | cytosol | 1.5.1.3 | WP_057829196.1 | -
Glutathione oxidoreductase | Oxidized glutathione + H+ + NADPH <=> 2 Reduced glutathione + NADP+ | cytosol | 1.8.1.7 | WP_057828482.1 or WP_057828608.1 | -
GTP cyclohydrolase I | GTP + H2O => 2-Amino-4-hydroxy-6-(erythro-1,2,3-trihydroxypropyl)dihydropteridine triphosphate + Formate + H+ | cytosol | 3.5.4.16 | - | -
Dihydroneopterin triphosphate pyrophosphatase | 2-Amino-4-hydroxy-6-(erythro-1,2,3-trihydroxypropyl)dihydropteridine triphosphate + H2O => Dihydroneopterin monophosphate + H+ + Diphosphate | cytosol | 3.6.1.67 | WP_057829068.1 or WP_057829208.1 or WP_083486904.1 | -
Dihydroneopterin monophosphate dephosphorylase | Dihydroneopterin monophosphate + H2O => Dihydroneopterin + Phosphate | cytosol | 3.6.1.- | WP_057829208.1 | -
GTP diphosphokinase | ATP + GTP => AMP + Guanosine 3'-diphosphate 5'-triphosphate + H+ | cytosol | 2.7.6.5 | WP_057828502.1 or WP_057829244.1 | -
Guanosine 3'-diphosphate 5'-triphosphate 3'-diphosphatase | Guanosine 3'-diphosphate 5'-triphosphate + H2O => GTP + Diphosphate | cytosol | 3.1.7.2 | - | -
Hydroxyethylthiazole kinase | 4-Methyl-5-(2-hydroxyethyl)-thiazole + ATP => 4-Methyl-5-(2-phosphoethyl)-thiazole + ADP + H+ | cytosol | 2.7.1.50 | WP_057828545.1 | -
Hydroxymethylpyrimidine kinase (ATP) | 4-Amino-5-hydroxymethyl-2-methylpyrimidine + ATP => 4-Amino-2-methyl-5-phosphomethylpyrimidine + ADP + H+ | cytosol | 2.7.1.49 | WP_057828273.1 or WP_057828547.1 | -
Phosphomethylpyrimidine kinase | 4-Amino-2-methyl-5-phosphomethylpyrimidine + ATP => 2-Methyl-4-amino-5-hydroxymethylpyrimidine diphosphate + ADP | cytosol | 2.7.4.7 | WP_057828547.1 | -
2-Methyl-4-amino-5-hydroxymethylpyrimidine diphosphatase | 2-Methyl-4-amino-5-hydroxymethylpyrimidine diphosphate + H2O => 4-Amino-2-methyl-5-phosphomethylpyrimidine + H+ + Phosphate | cytosol | - | WP_083486967.1 | -
Isochorismate synthase | Chorismate <=> Isochorismate | cytosol | 5.4.4.2 | WP_057828218.1 | -
Isopentenyl-diphosphate D-isomerase | Isopentenyl diphosphate <=> Dimethylallyl diphosphate | cytosol | 5.3.3.2 | WP_057829111.1 or WP_083486922.1 | -
Dimethylallyltranstransferase | Dimethylallyl diphosphate + Isopentenyl diphosphate => Geranyl diphosphate + Diphosphate | cytosol | 2.5.1.1 | WP_057829290.1 | -
Geranyltranstransferase | Geranyl diphosphate + Isopentenyl diphosphate => Farnesyl diphosphate + Diphosphate | cytosol | 2.5.1.10 | WP_057829290.1 | -
Octaprenyl pyrophosphate synthase | Farnesyl diphosphate + 5 Isopentenyl diphosphate => All-trans-Octaprenyl diphosphate + 5 Diphosphate | cytosol | 2.5.1.90 | - | -
NAD diphosphatase | H2O + NAD+ => AMP + 2 H+ + NMN | cytosol | 3.6.1.9 | WP_057829674.1 | -
Nicotinamide-nucleotide adenylyltransferase | ATP + H+ + NMN => NAD+ + Diphosphate | cytosol | 2.7.7.18 | WP_057829338.1 | -
NAD kinase | ATP + NAD+ => ADP + H+ + NADP+ | cytosol | 2.7.1.23 | WP_057829492.1 | -
NAD nucleosidase | H2O + NAD+ => ADPribose + H+ + Nicotinamide | cytosol | 3.5.1.- | - | -
Nicotinamidase | H2O + Nicotinamide => Nicotinate + Ammonium | cytosol | 3.5.1.19 | WP_057829631.1 or WP_057829721.1 | -
NADP phosphatase | H2O + NADP+ => NAD+ + Phosphate | cytosol | 3.1.3.- | - | -
NAD synthase (nh3) | ATP + Deamino-NAD+ + Ammonium => AMP + H+ + NAD+ + Diphosphate | cytosol | 6.3.1.5 | WP_057829601.1 | -
Pantothenate kinase | ATP + (R)-Pantothenate => D-4'-Phosphopantothenate + ADP + H+ | cytosol | 2.7.1.33 | WP_057829817.1 | -
Phosphopantothenate-cysteine ligase | D-4'-Phosphopantothenate + CTP + L-Cysteine => N-((R)-4-Phosphopantothenoyl)-L-cysteine + CMP + H+ + Diphosphate | cytosol | 6.3.2.5 | WP_057828916.1 | -
Phosphopantothenoylcysteine decarboxylase | N-((R)-4-Phosphopantothenoyl)-L-cysteine + H+ => CO2 + Pantetheine 4'-phosphate | cytosol | 4.1.1.36 | WP_057828916.1 | -
Pantetheine-phosphate adenylyltransferase | ATP + H+ + Pantetheine 4'-phosphate => Dephospho-CoA + Diphosphate | cytosol | 2.7.7.3 | WP_057828349.1 or WP_057828983.1 | -
Dephospho-CoA kinase | ATP + Dephospho-CoA => ADP + CoA + H+ | cytosol | 2.7.1.24 | WP_057828846.1 | -
Riboflavin kinase | ATP + Riboflavin => ADP + FMN + H+ | cytosol | 2.7.1.26 | WP_057829093.1 or WP_057829258.1 | -
FMN adenylyltransferase | ATP + FMN + H+ => FAD + Diphosphate | cytosol | 2.7.7.2 | WP_057829258.1 | -
FMN reductase | FMN + H+ + NADH => Reduced FMN + NAD+ | cytosol | 1.5.1.42 | WP_057828209.1 | -
FMN reductase | FMN + H+ + NADPH => Reduced FMN + NADP+ | cytosol | 1.5.1.39 | WP_057828209.1 | -
Ribosylnicotinamide kinase | ATP + N Ribosylnicotinamide C11H15N2O5 => ADP + H+ + NMN | cytosol | 2.7.1.22 | WP_057828532.1 | -
Tyrosine lyase | S-Adenosyl-L-methionine + NADPH + L-Tyrosine => P-Cresol + 5'-Deoxyadenosine + Dehydroglycine + H+ + L-Methionine + NADP+ | cytosol | 4.1.99.19 | - | -
5'-deoxyadenosine nuclosidase | 5'-Deoxyadenosine + H2O => 5'-deoxyribose + Adenine | cytosol | - | WP_057828962.1 | -
4-Hydroxy-L-threonine kinase | 4-Hydroxy-L-threonine + ATP => ADP + H+ + O-Phospho-4-hydroxy-L-threonine | cytosol | 2.7.1 | - | -
4-Hydroxy-L-threonine synthase | H2O + O-Phospho-4-hydroxy-L-threonine => 4-Hydroxy-L-threonine + Phosphate | cytosol | 4.2.3.1 | WP_057828234.1 | -
Pyridoxine 5-phosphate phosphatase | H2O + Pyridoxine 5'-phosphate => Phosphate + Pyridoxine | cytosol | 3.1.3.74 | WP_057828808.1 or WP_057829506.1 | -
Pyridoxine kinase | ATP + Pyridoxine => ADP + H+ + Pyridoxine 5'-phosphate | cytosol | 2.7.1.35 | WP_057828273.1 | -

Genes: WP_083486967.1, WP_057828234.1, WP_057828962.1, WP_057829126.1, WP_057828457.1, WP_057829196.1, WP_057829092.1, WP_057828344.1, WP_057829290.1, WP_057829208.1, WP_057829068.1, WP_083486904.1, WP_057828846.1, WP_057829258.1, WP_057828209.1, WP_057828482.1, WP_057828608.1, WP_057828502.1, WP_057829244.1, WP_057828545.1, WP_057828273.1, WP_057828547.1, WP_057828808.1, WP_057828218.1, WP_057828963.1, WP_057829087.1, WP_057829111.1, WP_083486922.1, WP_057829674.1, WP_057829492.1, WP_057829601.1, WP_057829338.1, WP_057829631.1, WP_057829721.1, WP_057828318.1, WP_057829506.1, WP_057829817.1, WP_057828916.1, WP_057828349.1, WP_057828983.1, WP_057829106.1, WP_057829093.1, WP_057828532.1, WP_057828219.1, WP_057828319.1, WP_057829762.1, WP_057828546.1

Subsystem: Cofactor and Prosthetic Group Biosynthesis